Organism: Calamus simplicifolius
Source: MapMan bin assignment (PLAZA 5.0)

Genes assigned to this bin (2):
- CALSI_Maker00028286
- CALSI_Maker00026175

MapMan bin: Lipid metabolism > fatty acid biosynthesis > acetyl-CoA generation > malonyl-CoA decarboxylase
Identifier: 5.1.2.4
Parent bin: Lipid metabolism > fatty acid biosynthesis > acetyl-CoA generation
